Peptidoglycan recycling in Amycolatopsis bartoniae

Class: Cell wall biogenesis. Proteins placed by automatic annotation (unreviewed entries).

Member: anhydro-N-acetylmuramic acid kinase (EC 2.7.1.170). Genes: anmK (GCM10017566_41050, A0A8H9IZ81)
  1,6-anhydro-N-acetyl-beta-muramate + ATP + H2O = N-acetyl-D-muramate 6-phosphate + ADP + H(+) [RHEA:24952]
